# Ribosome biogenesis in eukaryotes - Xanthomonas rydalmerensis
KEGG pathway xry03008
Organism: Xanthomonas rydalmerensis (Prokaryotes > Bacteria > other Gammaproteobacteria > Xanthomonas)
Projected from a reference pathway through KEGG orthologs, so not all of it need apply to this organism.
Only part of this genome's gene assignments is listed here.
Class: Genetic Information Processing > Translation

[Genes]
- rnc (QN244_14900): ribonuclease III [K03685; EC 3.1.26.3]
- orn (QN244_10125): oligoribonuclease [K13288; EC 3.1.-.-]
